Organism: Modicisalibacter xianhensis. Proteins placed by automatic annotation (unreviewed entries).

Sub-pathway: alpha-ribazole from 5,6-dimethylbenzimidazole
Step 1 of 2: nicotinate-nucleotide--dimethylbenzimidazole phosphoribosyltransferase (EC 2.4.2.21). Genes: cobT (SAMN04487959_11161, A0A1I3DJW4)
  5,6-dimethylbenzimidazole + nicotinate beta-D-ribonucleotide = alpha-ribazole 5'-phosphate + nicotinate + H(+) [RHEA:11196]

Pathway: alpha-ribazole biosynthesis (nucleoside biosynthesis) in Modicisalibacter xianhensis.
